Pathway: Lysine biosynthesis - Kosakonia oryzae
KEGG pathway kor00300
Organism: Kosakonia oryzae (Prokaryotes > Bacteria > Enterobacteria > Kosakonia)
Projected from a reference pathway through KEGG orthologs, so not all of it need apply to this organism.
Class: Metabolism > Amino acid metabolism

## Lysine biosynthesis, succinyl-DAP pathway, aspartate => lysine (module M00016, complete in this genome)
1) L-Aspartate => 4-Phospho-L-aspartate. ATP + L-Aspartate <=> ADP + 4-Phospho-L-aspartate (R00480, EC 2.7.2.4). Catalysed by aspartate kinase: lysC (AWR26_13145), lysC (AWR26_23810); bifunctional aspartokinase / homoserine dehydrogenase 1: thrA (AWR26_21385); bifunctional aspartokinase / homoserine dehydrogenase 2: AWR26_25590.
2) 4-Phospho-L-aspartate => L-Aspartate 4-semialdehyde. L-Aspartate 4-semialdehyde + Orthophosphate + NADP+ <=> 4-Phospho-L-aspartate + NADPH + H+ (R02291, EC 1.2.1.11). Catalysed by aspartate-semialdehyde dehydrogenase: asd (AWR26_01630).
3) L-Aspartate 4-semialdehyde => (2S,4S)-4-Hydroxy-2,3,4,5-tetrahydrodipicolinate. L-Aspartate 4-semialdehyde + Pyruvate <=> (2S,4S)-4-Hydroxy-2,3,4,5-tetrahydrodipicolinate + H2O (R10147, EC 4.3.3.7). Catalysed by 4-hydroxy-tetrahydrodipicolinate synthase: AWR26_00330, dapA (AWR26_07040), AWR26_20145.
4) (2S,4S)-4-Hydroxy-2,3,4,5-tetrahydrodipicolinate => 2,3,4,5-Tetrahydrodipicolinate. 2,3,4,5-Tetrahydrodipicolinate + NAD+ + H2O <=> (2S,4S)-4-Hydroxy-2,3,4,5-tetrahydrodipicolinate + NADH + H+ (R04198, EC 1.17.1.8). Catalysed by 4-hydroxy-tetrahydrodipicolinate reductase: dapB (AWR26_21280). Alternatively: 2,3,4,5-Tetrahydrodipicolinate + NADP+ + H2O <=> (2S,4S)-4-Hydroxy-2,3,4,5-tetrahydrodipicolinate + NADPH + H+ (R04199, EC 1.17.1.8). Catalysed by 4-hydroxy-tetrahydrodipicolinate reductase: dapB.
5) 2,3,4,5-Tetrahydrodipicolinate => N-Succinyl-2-L-amino-6-oxoheptanedioate. Succinyl-CoA + 2,3,4,5-Tetrahydrodipicolinate + H2O <=> CoA + N-Succinyl-2-L-amino-6-oxoheptanedioate (R04365, EC 2.3.1.117). Catalysed by 2,3,4,5-tetrahydropyridine-2,6-dicarboxylate N-succinyltransferase: dapD (AWR26_20690).
6) N-Succinyl-2-L-amino-6-oxoheptanedioate <=> N-Succinyl-LL-2,6-diaminoheptanedioate. N-Succinyl-LL-2,6-diaminoheptanedioate + 2-Oxoglutarate <=> N-Succinyl-2-L-amino-6-oxoheptanedioate + L-Glutamate (R04475, EC 2.6.1.17). Catalysed by acetylornithine/N-succinyldiaminopimelate aminotransferase: AWR26_01880.
7) N-Succinyl-LL-2,6-diaminoheptanedioate => LL-2,6-Diaminoheptanedioate. N-Succinyl-LL-2,6-diaminoheptanedioate + H2O <=> Succinate + LL-2,6-Diaminoheptanedioate (R02734, EC 3.5.1.18). Catalysed by succinyl-diaminopimelate desuccinylase: dapE (AWR26_07075).
8) LL-2,6-Diaminoheptanedioate <=> meso-2,6-Diaminoheptanedioate (R02735, EC 5.1.1.7). Catalysed by diaminopimelate epimerase: dapF (AWR26_24145).
9) meso-2,6-Diaminoheptanedioate => L-Lysine. meso-2,6-Diaminoheptanedioate <=> L-Lysine + CO2 (R00451, EC 4.1.1.20). Catalysed by diaminopimelate decarboxylase: lysA (AWR26_04535).

## Further reactions
meso-2,6-Diaminoheptanedioate => UDP-N-acetylmuramoyl-L-alanyl-gamma-D-glutamyl-meso-2,6-diaminopimelate. ATP + UDP-N-acetylmuramoyl-L-alanyl-D-glutamate + meso-2,6-Diaminoheptanedioate <=> ADP + Orthophosphate + UDP-N-acetylmuramoyl-L-alanyl-gamma-D-glutamyl-meso-2,6-diaminopimelate (R02788, EC 6.3.2.13). Catalysed by UDP-N-acetylmuramoyl-L-alanyl-D-glutamate--2,6-diaminopimelate ligase: murE (AWR26_21050).
UDP-N-acetylmuramoyl-L-alanyl-gamma-D-glutamyl-meso-2,6-diaminopimelate => UDP-N-acetylmuramoyl-L-alanyl-D-glutamyl-6-carboxy-L-lysyl-D-alanyl-D-alanine. ATP + UDP-N-acetylmuramoyl-L-alanyl-gamma-D-glutamyl-meso-2,6-diaminopimelate + D-Alanyl-D-alanine <=> ADP + Orthophosphate + UDP-N-acetylmuramoyl-L-alanyl-D-glutamyl-6-carboxy-L-lysyl-D-alanyl-D-alanine (R04617, EC 6.3.2.10). Catalysed by UDP-N-acetylmuramoyl-tripeptide--D-alanyl-D-alanine ligase: murF (AWR26_21045).
L-Homoserine <=> L-Aspartate 4-semialdehyde. L-Homoserine + NAD+ <=> L-Aspartate 4-semialdehyde + NADH + H+ (R01773, EC 1.1.1.3). Catalysed by bifunctional aspartokinase / homoserine dehydrogenase 1: thrA; bifunctional aspartokinase / homoserine dehydrogenase 2: AWR26_25590.
L-Homoserine <=> L-Aspartate 4-semialdehyde. L-Homoserine + NADP+ <=> L-Aspartate 4-semialdehyde + NADPH + H+ (R01775, EC 1.1.1.3). Catalysed by bifunctional aspartokinase / homoserine dehydrogenase 1: thrA; bifunctional aspartokinase / homoserine dehydrogenase 2: AWR26_25590.

## Other genes on the map
AWR26_22145: type III PLP-dependent enzyme [K28705; EC 4.1.1.-]

## Modules complete in this genome
Lysine biosynthesis, succinyl-DAP pathway, aspartate => lysine (M00016)
